One subsystem of Path2Models BMID000000141556, a genome-scale metabolic model of Bradyrhizobium sp. S23321: 75 reactions and 68 genes.
The model assigns no subsystems; reactions are grouped by the KEGG pathway of their KEGG reaction, so a group may be only a fragment of its pathway. Arrows are two-way because the pipeline did not curate directions.

reaction | equation | compartment | EC | gene rule | PMID
ATP:pyruvate 2-O-phosphotransferase | pyruvate + ATP ⇌ H(+) + ADP + phosphoenolpyruvate | intracellular | 2.7.1.40 | S23_11900 or S23_41450 or S23_36450 | -
GTP:pyruvate 2-O-phosphotransferase | H(+) + pyruvate + GTP ⇌ H(+) + GDP(2-) + phosphoenolpyruvate | intracellular | 2.7.1.40 | S23_11900 or S23_41450 | -
2'-Deoxyguanosine 5'-diphosphate:oxidized-thioredoxin 2'-oxidoreductase | thioredoxin + GDP(2-) ⇌ thioredoxin disulfide + H2O + dGDP | intracellular | 1.17.4.1 | S23_40100 | -
ATP:dGMP phosphotransferase | dGDP + ADP ⇌ ATP + dGMP(2-) | intracellular | 2.7.4.12, 2.7.4.8 | S23_41700 | -
2'-Deoxyguanosine 5'-monophosphate phosphohydrolase | H2O + dGMP(2-) ⇌ 2'-deoxyguanosine + phosphate | intracellular | 3.1.3.2, 3.1.3.31, 3.1.3.5, 3.1.3.6, 3.6.1.11 | S23_34190 or S23_53180 | -
dGTP triphosphohydrolase | H2O + dGTP(3-) ⇌ H(+) + triphosphate(4-) + 2'-deoxyguanosine | intracellular | 3.1.5.1 | S23_34080 | -
ATP:deoxyguanosine 5'-phosphotransferase | H(+) + dGMP(2-) + ADP ⇌ ATP + 2'-deoxyguanosine | intracellular | 2.7.1.113, 2.7.1.74 | S23_34190 or S23_53180 | -
2'-Deoxyguanosine 5'-triphosphate diphosphohydrolase | H2O + dGTP(3-) ⇌ H(+) + diphosphate(3-) + dGMP(2-) | intracellular | 3.5.4.25, 3.6.1.-, 3.6.1.19, 3.6.1.23, 3.6.1.55, 3.6.1.56 | S23_01630 | -
5-phosphoribosylamine:diphosphate phospho-alpha-D-ribosyltransferase (glutamate-amidating) | H2O + L-glutamine zwitterion + 5-phosphoribosyl diphosphate ⇌ diphosphate(3-) + 5-phosphonato-D-ribosylaminium(1-) + L-glutamate | intracellular | 2.4.2.14 | S23_42050 | -
Xanthosine-5'-phosphate:L-glutamine amido-ligase (AMP-forming) | H2O + 5'-xanthylate(2-) + ATP + L-glutamine zwitterion ⇌ 2 H(+) + diphosphate(3-) + GMP(3-) + AMP + L-glutamate | intracellular | 6.3.4.1, 6.3.5.2 | S23_02790 or S23_42570 | -
5'-Phosphoribosylformylglycinamide:L-glutamine amido-ligase (ADP-forming) | H2O + ATP + L-glutamine zwitterion + N(2)-formyl-N(1)-(5-phospho-D-ribosyl)glycinamide(2-) ⇌ H(+) + 2-(Formamido)-N1-(5-prime-phosphoribosyl)acetamidine + ADP + L-glutamate + phosphate | intracellular | 6.3.5.3 | S23_25220 or S23_25230 or S23_25270 | -
2-(Formamido)-N1-(5-phosphoribosyl)acetamidine cyclo-ligase (ADP-forming) | H(+) + ATP + 2-(Formamido)-N1-(5-prime-phosphoribosyl)acetamidine ⇌ H(+) + 5-amino-1-(5-phosphonato-D-ribosyl)imidazol-3-ium + ADP + phosphate | intracellular | 6.3.3.1 | S23_41370 | -
5-amino-1-(5-phospho-D-ribosyl)imidazole:carbon-dioxide ligase (ADP-forming) | 2 H(+) + 5-carboxylatoamino-1-(5-O-phosphonato-D-ribosyl)imidazole(3-) + ADP + phosphate ⇌ ATP + 5-amino-1-(5-phosphonato-D-ribosyl)imidazol-3-ium + bicarbonate | intracellular | 6.3.4.18 | S23_12110 | -
Xanthosine-5'-phosphate:ammonia ligase (AMP-forming) | 2 H(+) + diphosphate(3-) + GMP(3-) + AMP ⇌ NH4(+) + 5'-xanthylate(2-) + ATP | intracellular | 6.3.4.1, 6.3.5.2 | S23_02790 or S23_42570 | -
Ureidoglycine aminohydrolase | H2O + (S)-2-ureidoglycine ⇌ NH4(+) + (-)-ureidoglycolate | intracellular | 3.5.3.-, 3.5.3.9 | S23_28400 | -
allantoate amidinohydrolase (decarboxylating) | 2 H(+) + H2O + allantoate ⇌ CO(2) + NH4(+) + (S)-2-ureidoglycine | intracellular | 3.5.3.9 | S23_21470 | -
Urea amidohydrolase | 2 H(+) + urea + H2O ⇌ CO(2) + 2 NH4(+) | intracellular | 3.5.1.5 | S23_10180 or S23_10190 or S23_10210 or S23_45550 or S23_45560 | -
2-oxo-4-hydroxy-4-carboxy-5-ureidoimidazoline decarboxylase | H(+) + 5-hydroxy-2-oxo-4-ureido-2,5-dihydro-1H-imidazole-5-carboxylate ⇌ CO(2) + Allantoin | intracellular | 4.1.1.-, 4.1.1.n1 | S23_21320 | -
Adenine aminohydrolase | H(+) + adenine + H2O ⇌ NH4(+) + hypoxanthine | intracellular | 3.5.4.2 | S23_48330 | -
hypoxanthine:NAD+ oxidoreductase | H2O + hypoxanthine + NAD(+) ⇌ H(+) + NADH(2-) + 9H-xanthine | intracellular | 1.1.1.204, 1.17.1.4 | S23_49580 or S23_49590 or S23_49600 or S23_58030 or S23_58040 or S23_58050 | -
IMP:NAD+ oxidoreductase | H(+) + NADH(2-) + 5'-xanthylate(2-) ⇌ IMP(2-) + H2O + NAD(+) | intracellular | 1.1.1.205 | S23_42690 | -
IMP:L-aspartate ligase (GDP-forming) | H(+) + IMP(2-) + L-aspartate(1-) + GTP ⇌ 2 H(+) + GDP(2-) + N(6)-(1,2-dicarboxylatoethyl)-AMP(4-) + phosphate | intracellular | 6.3.4.4 | S23_12690 | -
N6-(1,2-dicarboxyethyl)AMP AMP-lyase (fumarate-forming) | AMP + fumarate(2-) ⇌ N(6)-(1,2-dicarboxylatoethyl)-AMP(4-) | intracellular | 4.3.2.2 | S23_25620 | -
ATP:GMP phosphotransferase | H(+) + GMP(3-) + ATP ⇌ GDP(2-) + ADP | intracellular | 2.7.4.8 | S23_41700 | -
polyribonucleotide:phosphate guanylyltransferase | A 3'-phosphopolynucleotide + phosphate ⇌ GDP(2-) + A 3'-phosphopolynucleotide | intracellular | 2.7.7.8 | S23_00500 | -
polyribonucleotide:phosphate adenylyltransferase | A 3'-phosphopolynucleotide + phosphate ⇌ A 3'-phosphopolynucleotide + ADP | intracellular | 2.7.7.8 | S23_00500 | -
ATP:polynucleotide adenylyltransferase | ATP + A 3'-phosphopolynucleotide ⇌ diphosphate(3-) + A 3'-phosphopolynucleotide | intracellular | 2.7.7.19, 2.7.7.48, 2.7.7.6 | S23_28700 or S23_28710 or S23_29040 or S23_31450 | -
GTP:RNA guanylyltransferase (DNA-directed) | A 3'-phosphopolynucleotide + GTP ⇌ diphosphate(3-) + A 3'-phosphopolynucleotide | intracellular | 2.7.7.48, 2.7.7.6 | S23_28700 or S23_28710 or S23_29040 or S23_31450 | -
Deoxyadenosine 5'-triphosphate:DNA deoxynucleotidyltransferase (DNA-directed) | diphosphate(3-) + DNA ⇌ dATP + DNA | intracellular | 2.7.7.7 | S23_00020 or S23_01960 or S23_02090 or S23_33240 or S23_36130 or S23_41530 or S23_66450 or S23_66670 | -
ATP:dADP phosphotransferase | ATP + dADP ⇌ dATP + ADP | intracellular | 2.7.4.6 | S23_41450 or S23_11900 | -
dATP:pyruvate 2-O-phosphotransferase | pyruvate + dATP ⇌ H(+) + dADP + phosphoenolpyruvate | intracellular | 2.7.1.40 | S23_11900 or S23_41450 | -
2'-Deoxyadenosine 5'-diphosphate:oxidized-thioredoxin 2'-oxidoreductase | thioredoxin + ADP ⇌ thioredoxin disulfide + H2O + dADP | intracellular | 1.17.4.1 | S23_40100 | -
ATP:dAMP phosphotransferase | dADP + ADP ⇌ ATP + dAMP | intracellular | 2.7.4.11, 2.7.4.3 | S23_29010 | -
2'-Deoxyadenosine 5'-monophosphate phosphohydrolase | H2O + dAMP ⇌ 2'-deoxyadenosine + phosphate | intracellular | 3.1.3.5 | S23_34190 or S23_53180 | -
ATP:deoxyadenosine 5'-phosphotransferase | H(+) + dAMP + ADP ⇌ ATP + 2'-deoxyadenosine | intracellular | 2.7.1.74, 2.7.1.76 | S23_34190 or S23_53180 | -
dGTP:pyruvate 2-O-phosphotransferase | pyruvate + dGTP(3-) ⇌ H(+) + dGDP + phosphoenolpyruvate | intracellular | 2.7.1.40 | S23_11900 or S23_41450 | -
ATP:dGDP phosphotransferase | H(+) + ATP + dGDP ⇌ dGTP(3-) + ADP | intracellular | 2.7.4.6 | S23_41450 or S23_11900 | -
Deoxyguanosine 5'-triphosphate:DNA deoxynucleotidyltransferase (DNA-directed) | diphosphate(3-) + DNA ⇌ dGTP(3-) + DNA | intracellular | 2.7.7.7 | S23_00020 or S23_01960 or S23_02090 or S23_33240 or S23_36130 or S23_41530 or S23_66450 or S23_66670 | -
AMP:diphosphate phospho-D-ribosyltransferase | adenine + 5-phosphoribosyl diphosphate ⇌ diphosphate(3-) + AMP | intracellular | 2.4.2.7, 2.4.2.8 | S23_54980 | -
ATP:sulfate adenylyltransferase | H(+) + ATP + sulfate ⇌ diphosphate(3-) + adenosine 5'-phosphosulfate | intracellular | 2.7.7.4 | S23_10390 or S23_10400 | -
ATP:adenylylsulfate 3'-phosphotransferase | H(+) + 3'-phosphoadenosine-5'-phosphosulfate + ADP ⇌ adenosine 5'-phosphosulfate + ATP | intracellular | 2.7.1.25 | S23_10390 or S23_58330 | -
Inosine 5'-triphosphate pyrophosphohydrolase | H2O + ITP(3-) ⇌ H(+) + diphosphate(3-) + IMP(2-) | intracellular | 3.6.1.-, 3.6.1.19, 3.6.1.8 | S23_36880 or S23_01630 | -
Inosine 5'-monophosphate phosphohydrolase | inosine + phosphate ⇌ IMP(2-) + H2O | intracellular | 3.1.3.1, 3.1.3.31, 3.1.3.5 | S23_34190 or S23_53180 | -
IMP 1,2-hydrolase (decyclizing) | IMP(2-) + H2O ⇌ 5-formamido-1-(5-phospho-D-ribosyl)imidazole-4-carboxamide(2-) | intracellular | 2.1.2.3, 3.5.4.10 | S23_02530 | -
10-Formyltetrahydrofolate:5'-phosphoribosyl-5-amino-4-imidazolecarboxamide formyltransferase | 10-formyltetrahydrofolate(2-) + 5-amino-1-(5-phospho-D-ribosyl)imidazole-4-carboxamide(2-) ⇌ 5-formamido-1-(5-phospho-D-ribosyl)imidazole-4-carboxamide(2-) + (6S)-5,6,7,8-tetrahydrofolate | intracellular | 2.1.2.3 | S23_02530 or S23_41360 | -
5-formaminoimidazole-4-carboxamide-1-beta-D-ribofuranosyl 5'-monophosphate synthetase | ATP + 5-amino-1-(5-phospho-D-ribosyl)imidazole-4-carboxamide(2-) + formate ⇌ 5-formamido-1-(5-phospho-D-ribosyl)imidazole-4-carboxamide(2-) + ADP + phosphate | intracellular | 6.3.4.- | S23_02530 | -
10-Formyltetrahydrofolate:5'-phosphoribosylglycinamide formyltransferase | H(+) + N(2)-formyl-N(1)-(5-phospho-D-ribosyl)glycinamide(2-) + (6S)-5,6,7,8-tetrahydrofolate ⇌ 10-formyltetrahydrofolate(2-) + N(1)-(5-phospho-D-ribosyl)glycinamide(1-) | intracellular | 2.1.2.2 | S23_41360 or S23_02530 | -
5-Phospho-D-ribosylamine:glycine ligase (ADP-forming) | H(+) + N(1)-(5-phospho-D-ribosyl)glycinamide(1-) + ADP + phosphate ⇌ glycine + ATP + 5-phosphonato-D-ribosylaminium(1-) | intracellular | 6.3.4.13 | S23_61300 | -
GTP diphosphohydrolase (diphosphate-forming) | H2O + GTP ⇌ H(+) + diphosphate(3-) + GMP(3-) | intracellular | 3.5.4.25, 3.6.1.19, 3.6.1.55, 3.6.1.8, 3.6.1.9 | S23_36880 or S23_01630 | -
Guanosine 5'-monophosphate phosphohydrolase | guanosine + phosphate ⇌ GMP(3-) + H2O | intracellular | 3.1.3.1, 3.1.3.2, 3.1.3.25, 3.1.3.31, 3.1.3.5, 3.1.3.6, 3.6.1.11 | S23_34190 or S23_53180 | -
GMP:diphosphate 5-phospho-alpha-D-ribosyltransferase | guanine + 5-phosphoribosyl diphosphate ⇌ diphosphate(3-) + GMP(3-) | intracellular | 2.4.2.22, 2.4.2.7, 2.4.2.8 | S23_26380 or S23_54980 | -
XTP pyrophosphohydrolase | H(+) + diphosphate(3-) + 5'-xanthylate(2-) ⇌ XTP(3-) + H2O | intracellular | 3.6.1.-, 3.6.1.19 | S23_01630 | -
XMP:pyrophosphate phosphoribosyltransferase | 9H-xanthine + 5-phosphoribosyl diphosphate ⇌ diphosphate(3-) + 5'-xanthylate(2-) | intracellular | 2.4.2.22, 2.4.2.8 | S23_26380 | -
ATP diphosphohydrolase (diphosphate-forming) | H2O + ATP ⇌ H(+) + diphosphate(3-) + AMP | intracellular | 3.6.1.8, 6.5.1.1, 6.5.1.3 | S23_36880 | -
2'-Deoxyinosine-5'-triphosphate pyrophosphohydrolase | dITP + H2O ⇌ H(+) + diphosphate(3-) + dIMP | intracellular | 3.6.1.-, 3.6.1.19 | S23_01630 | -
1-(5'-Phosphoribosyl)-5-amino-4-imidazolecarboxamide:pyrophosphate phosphoribosyltransferase | 5-phosphoribosyl diphosphate + 5-amino-4-imidazolecarboxyamide ⇌ diphosphate(3-) + 5-amino-1-(5-phospho-D-ribosyl)imidazole-4-carboxamide(2-) | intracellular | 2.4.2.7 | S23_54980 | -
1-(5'-Phosphoribosyl)-5-amino-4-(N-succinocarboxamide)-imidazole AMP-lyase | (2S)-2-[5-amino-1-(5-O-phosphonato-beta-D-ribosyl)imidazole-4-carboxamido]succinate ⇌ 5-amino-1-(5-phospho-D-ribosyl)imidazole-4-carboxamide(2-) + fumarate(2-) | intracellular | 4.3.2.2 | S23_25620 | -
Xanthosine 5'-phosphate phosphohydrolase | H2O + 5'-xanthylate(2-) ⇌ xanthosine + phosphate | intracellular | 3.1.3.5 | S23_34190 or S23_53180 | -
ATP:GDP phosphotransferase | H(+) + GTP + ADP ⇌ ATP + GDP(2-) | intracellular | 2.7.4.6, 2.7.4.8 | S23_41450 or S23_11900 | -
xanthine:NAD+ oxidoreductase | H(+) + NADH(2-) + 7,9-dihydro-1H-purine-2,6,8(3H)-trione ⇌ 9H-xanthine + H2O + NAD(+) | intracellular | 1.1.1.204, 1.17.1.4 | S23_49580 or S23_49590 or S23_49600 or S23_58030 or S23_58040 or S23_58050 | -
Hypoxanthine:oxygen oxidoreductase | H2O + hypoxanthine + dioxygen ⇌ 9H-xanthine + hydrogen peroxide | intracellular | 1.17.1.4, 1.17.3.2, 1.2.3.11 | S23_49580 or S23_49590 or S23_49600 or S23_58030 or S23_58040 or S23_58050 | -
Xanthine:oxygen oxidoreductase | hydrogen peroxide + 7,9-dihydro-1H-purine-2,6,8(3H)-trione ⇌ 9H-xanthine + H2O + dioxygen | intracellular | 1.17.3.2 | S23_49580 or S23_49590 or S23_49600 or S23_58030 or S23_58040 or S23_58050 | -
ATP:D-ribose-5-phosphate diphosphotransferase | H(+) + AMP + 5-phosphoribosyl diphosphate ⇌ ATP + D-ribose 5-phosphate | intracellular | 2.7.6.1 | S23_48880 or S23_60720 | -
D-Ribose 1,5-phosphomutase | alpha-D-ribose 1-phosphate(2-) ⇌ D-ribose 5-phosphate | intracellular | 5.4.2.2, 5.4.2.7 | S23_56190 or S23_66610 | -
AMP phosphoribohydrolase | adenine + D-ribose 5-phosphate ⇌ AMP + H2O | intracellular | 3.2.2.4 | S23_08740 | -
1-(5-Phosphoribosyl)-5-amino-4-carboxyimidazole:L-aspartate ligase (ADP-forming) | H(+) + (2S)-2-[5-amino-1-(5-O-phosphonato-beta-D-ribosyl)imidazole-4-carboxamido]succinate + ADP + phosphate ⇌ ATP + L-aspartate(1-) + 5-amino-1-(5-phosphonato-D-ribosyl)imidazole-4-carboxylate | intracellular | 6.3.2.6 | S23_00170 or S23_25210 | -
5-carboxyamino-1-(5-phospho-D-ribosyl)imidazole carboxymutase | 5-amino-1-(5-phosphonato-D-ribosyl)imidazole-4-carboxylate ⇌ 5-carboxylatoamino-1-(5-O-phosphonato-D-ribosyl)imidazole(3-) | intracellular | 5.4.99.18 | S23_12120 | -
ATP:ADP phosphatransferase | ATP + ADP ⇌ ATP + ADP | intracellular | 2.4.2.12, 2.7.4.6, 3.6.4.10 | S23_41450 or S23_11900 | -
ATP:AMP phosphotransferase | AMP + ATP ⇌ 2 ADP | intracellular | 2.7.4.3 | S23_29010 | -
ATP:IDP phosphotransferase | H(+) + ATP + IDP ⇌ ITP(3-) + ADP | intracellular | 2.7.4.6 | S23_41450 | -
guanosine 3'-diphosphate 5'-triphosphate 5'-phosphohydrolase | 2 H(+) + guanosine 3',5'-bis(diphosphate) + phosphate ⇌ H(+) + guanosine 3'-diphosphate 5'-triphosphate + H2O | intracellular | 3.6.1.11, 3.6.1.40 | S23_41410 or S23_42720 | -
ATP phosphohydrolase | H2O + ATP ⇌ H(+) + ADP + phosphate | intracellular | 3.6.3.6 | S23_36880 | -
ATP:dIDP phosphotransferase | dIDP + ATP ⇌ dITP + ADP | intracellular | 2.7.4.6 | S23_41450 | -
ATP:adenosine 5'-phosphotransferase | H(+) + AMP + ADP ⇌ adenosine + ATP | intracellular | 2.7.1.20, 2.7.1.74 | S23_34190 or S23_53180 | -
Adenosine 5'-monophosphate phosphohydrolase | adenosine + phosphate ⇌ AMP + H2O | intracellular | 3.1.3.1, 3.1.3.2, 3.1.3.31, 3.1.3.5, 3.1.3.6, 3.6.1.11, 3.6.1.5, 3.6.1.9 | S23_34190 or S23_53180 | -

Subsystem: Purine metabolism